EMBL GEMs Pseudoalteromonas rubra SCSIO 6842: Inorganic Ion Transport and Metabolism
Organism: Pseudoalteromonas rubra SCSIO 6842
30 reactions and 24 genes.
The model file names no subsystems; reactions are grouped by the subsystem or pathway that their identifiers have in BiGG, VMH, KEGG or MetaCyc, so a group may be only a fragment of its pathway.

- 2 Aerobactin + Reduced riboflavin -> 2 Aerobactin minus Fe3 + 2 Fe2+ + 2 H+ + Riboflavin in the cytosol. Aerobactin reductase, no gene assigned.
- Aerobactin minus Fe3 [cytosol] + H+ [periplasm] -> H+ [cytosol] + Aerobactin minus Fe3 [periplasm]. Aerobactin secretion (to periplasm), no gene assigned.
- Fe2+ [cytosol] + H+ [periplasm] -> H+ [cytosol] + Fe2+ [periplasm]. Iron (Fe+2) transport out via proton antiport (periplasm), encoded by WP_081694283.1.
- ATP [cytosol] + H2O [cytosol] + Fe2+ [periplasm] -> ADP [cytosol] + Fe2+ [cytosol] + H+ [cytosol] + Phosphate [cytosol]. Iron (II) transport via ABC system (periplasm), encoded by WP_058795047.1 or WP_058796577.1.
- Calcium [cytosol] + Sodium [periplasm] <-> Sodium [cytosol] + Calcium [periplasm]. Calcium / sodium antiporter (1:1), encoded by WP_058797046.1.
- H+ [cytosol] + 2 Chloride [periplasm] -> 2 Chloride [cytosol] + H+ [periplasm]. Chloride transport out via proton antiport (2:1) (periplasm), encoded by WP_058797322.1.
- Cu2+ [periplasm] -> Cu2+ [cytosol]. Copper transport in via permease (no H+), no gene assigned.
- Reduced FMN + Methanesulfonate + O2 -> Formaldehyde + FMN + H+ + H2O + Sulfite in the cytosol. FMNH2-dependent monooxygenase (methanesulfonate) (EC 1.14.14.5), no gene assigned.
- ATP [cytosol] + H2O [cytosol] + Fe3+ [periplasm] -> ADP [cytosol] + Fe3+ [cytosol] + H+ [cytosol] + Phosphate [cytosol]. Iron (III) transport via ABC system (periplasm to cytoplasm) (EC 3.6.3.30), encoded by PRUB_RS02190 [WP_010382992_1] and WP_058797306.1 and WP_058797307.1.
- ATP [cytosol] + H2O [cytosol] + Fe-enterobactin [periplasm] -> ADP [cytosol] + Fe-enterobactin [cytosol] + H+ [cytosol] + Phosphate [cytosol]. Fe-enterobactin transport via ABC system (periplasm) (EC 3.6.3.34), no gene assigned.
- 2 Fe-enterobactin + Reduced riboflavin -> 2 Enterochelin + 2 Fe2+ + 2 H+ + Riboflavin in the cytosol. Fe-enterobactin reduction (Fe(III)-unloading), no gene assigned.
- Enterochelin [periplasm] + H+ [periplasm] -> H+ [cytosol] + Enterochelin [extracellular space]. Enterochelin transport (secretion periplasm), encoded by WP_058797263.1.
- ATP [cytosol] + H2O [cytosol] + Magnesium [periplasm] -> ADP [cytosol] + H+ [cytosol] + Magnesium [cytosol] + Phosphate [cytosol]. Magnesium (Mg+2) ABC transporter (ubtake, periplasm) (EC 3.6.3.2), encoded by WP_058797039.1.
- Mn2+ [cytosol] + H+ [periplasm] -> H+ [cytosol] + Mn2+ [periplasm]. Manganese (Mn+2) transport out via proton antiport (periplasm), encoded by WP_058798368.1 or WP_081694283.1.
- ATP [cytosol] + H2O [cytosol] + Molybdate [periplasm] -> ADP [cytosol] + H+ [cytosol] + Molybdate [cytosol] + Phosphate [cytosol]. Molybdate transport via ABC system (periplasm) (EC 3.6.3.29), no gene assigned.
- Sodium [cytosol] + H+ [periplasm] -> H+ [cytosol] + Sodium [periplasm]. Sodium transport out via proton antiport (cytoplasm to periplasm), encoded by WP_058795993.1 or WP_058796297.1 or WP_058797076.1 or WP_058798256.1.
- Ammonium [periplasm] <-> Ammonium [cytosol]. Ammonia reversible transport (periplasm), spontaneous (no gene).
- ATP [cytosol] + H2O [cytosol] + Phosphate [periplasm] -> ADP [cytosol] + H+ [cytosol] + 2 Phosphate [cytosol]. Phosphate transport via ABC system (uptake, periplasm) (EC 3.6.3.27), encoded by PRUB_RS02895 [WP_010383461_1] and WP_049863217.1 and WP_058797131.1 and WP_058797132.1.
- H+ [periplasm] + Sulfate [periplasm] -> H+ [cytosol] + Sulfate [cytosol]. Sulfate transport in via proton symport (periplasm to cytoplasm), no gene assigned.
- ATP [cytosol] + H2O [cytosol] + Thiosulfate [periplasm] -> ADP [cytosol] + H+ [cytosol] + Phosphate [cytosol] + Thiosulfate [cytosol]. Thiosulfate transport via ABC system (periplasm) (EC 3.6.3.25), no gene assigned.
- Cadmium [cytosol] + H+ [periplasm] -> H+ [cytosol] + Cadmium [periplasm]. Cadmium (Cd+2) transport out via proton antiport (periplasm), encoded by WP_058798368.1 or WP_081694283.1.
- Cadmium [periplasm] -> Cadmium [cytosol]. Cadmium (+2) transport in via permease (no H+), no gene assigned.
- Co2+ [cytosol] + H+ [periplasm] -> H+ [cytosol] + Co2+ [periplasm]. Cobalt (Co+2) transport out via proton antiport (periplasm), encoded by WP_058798368.1 or WP_081694283.1.
- Co2+ [periplasm] -> Co2+ [cytosol]. Cobalt transport in via permease (no H+), no gene assigned.
- H+ [periplasm] + Potassium [periplasm] -> H+ [cytosol] + Potassium [cytosol]. Potassium transport in via proton symport (periplasm), encoded by trkA [WP_010384830_1] or (trkA [WP_010384830_1] and PRUB_RS17090 [WP_010384834_1]) or (trkA [WP_010384830_1] and WP_058797450.1) or (trkA [WP_010384830_1] and PRUB_RS17090 [WP_010384834_1] and WP_058797450.1).
- Potassium [cytosol] + H+ [periplasm] -> H+ [cytosol] + Potassium [periplasm]. Potassium transport out via proton antiport (periplasm), encoded by WP_058795993.1 or WP_058796220.1 or WP_058798055.1 or WP_058798256.1.
- Nickel [cytosol] + H+ [periplasm] -> H+ [cytosol] + Nickel [periplasm]. Nickle (Ni+2) transport out via proton antiport (periplasm), encoded by WP_058798368.1 or WP_081694283.1.
- Nickel [periplasm] -> Nickel [cytosol]. Nickel (+2) transport in via permease (no H+), no gene assigned.
- Zinc [cytosol] + H+ [periplasm] -> H+ [cytosol] + Zinc [periplasm]. Zinc (Zn+2) transport out via proton antiport (periplasm), encoded by WP_058798368.1 or WP_081694283.1.
- Zinc [periplasm] -> Zinc [cytosol]. Zinc transport in via permease (no H+), no gene assigned.

Genes: WP_058797046.1, WP_058798368.1, WP_081694283.1, WP_058797322.1, WP_058795047.1, WP_058796577.1, PRUB_RS02190, WP_058797306.1, WP_058797307.1, WP_058797263.1, trkA, PRUB_RS17090, WP_058797450.1, WP_058795993.1, WP_058796220.1, WP_058798055.1, WP_058798256.1, WP_058797039.1, WP_058796297.1, WP_058797076.1, PRUB_RS02895, WP_049863217.1, WP_058797131.1, WP_058797132.1